Isopentenyl diphosphate biosynthesis via DXP pathway in Runella defluvii

Class: Isoprenoid biosynthesis. Proteins placed by automatic annotation (unreviewed entries).

Sub-pathway: isopentenyl diphosphate from 1-deoxy-D-xylulose 5-phosphate
Step 1 of 6: 1-deoxy-D-xylulose-5-phosphate reductoisomerase (EC 1.1.1.267). Genes: dxr (FHS57_005762, A0A7W5ZRF1)
  2-C-methyl-D-erythritol 4-phosphate + NADP(+) = 1-deoxy-D-xylulose 5-phosphate + NADPH + H(+) [RHEA:13717]
Step 2 of 6: 2-C-methyl-D-erythritol 4-phosphate cytidylyltransferase (EC 2.7.7.60). Genes: ispD (FHS57_002794, A0A7W5ZK43)
  2-C-methyl-D-erythritol 4-phosphate + CTP + H(+) = 4-CDP-2-C-methyl-D-erythritol + diphosphate [RHEA:13429]
Step 3 of 6: 4-(cytidine 5'-diphospho)-2-C-methyl-D-erythritol kinase (EC 2.7.1.148). Genes: ispE (FHS57_005217, A0A7W5ZSA3)
  4-CDP-2-C-methyl-D-erythritol + ATP = 4-CDP-2-C-methyl-D-erythritol 2-phosphate + ADP + H(+) [RHEA:18437]
Step 4 of 6: 2-C-methyl-D-erythritol 2,4-cyclodiphosphate synthase (EC 4.6.1.12). Genes: ispF (FHS57_001999, A0A7W5ZLL4)
  4-CDP-2-C-methyl-D-erythritol 2-phosphate = 2-C-methyl-D-erythritol 2,4-cyclic diphosphate + CMP [RHEA:23864]
Step 5 of 6: (E)-4-hydroxy-3-methylbut-2-enyl-diphosphate synthase (flavodoxin) (EC 1.17.7.3); (E)-4-hydroxy-3-methylbut-2-enyl-diphosphate synthase (ferredoxin) (EC 1.17.7.1). Genes: ispG (FHS57_005600, A0A7W5ZU27)
  (2E)-4-hydroxy-3-methylbut-2-enyl diphosphate + oxidized [flavodoxin] + H2O + 2 H(+) = 2-C-methyl-D-erythritol 2,4-cyclic diphosphate + reduced [flavodoxin] [RHEA:43604]
  (2E)-4-hydroxy-3-methylbut-2-enyl diphosphate + 2 oxidized [2Fe-2S]-[ferredoxin] + H2O = 2-C-methyl-D-erythritol 2,4-cyclic diphosphate + 2 reduced [2Fe-2S]-[ferredoxin] + H(+) [RHEA:26119]
